Organism: Sphaerochaeta halotolerans. Proteins placed by automatic annotation (unreviewed entries).

Sub-pathway: AMP from IMP
Step 1 of 2: adenylosuccinate synthase (EC 6.3.4.4). Genes: purA (DYP60_09550, A0A372MG69)
  IMP + L-aspartate + GTP = N(6)-(1,2-dicarboxyethyl)-AMP + GDP + phosphate + 2 H(+) [RHEA:15753]
Step 2 of 2: adenylosuccinate lyase (EC 4.3.2.2). Genes: DYP60_09490 (A0A372MFA8)
  (2S)-2-[5-amino-1-(5-phospho-beta-D-ribosyl)imidazole-4-carboxamido]succinate = 5-amino-1-(5-phospho-beta-D-ribosyl)imidazole-4-carboxamide + fumarate [RHEA:23920]
  N(6)-(1,2-dicarboxyethyl)-AMP = fumarate + AMP [RHEA:16853]

Pathway: AMP biosynthesis via de novo pathway (purine metabolism) in Sphaerochaeta halotolerans.
